Organism: Galdieria sulphuraria
Source: MapMan bin assignment (Mercator4 X4, Ensembl Plants 39)

Genes assigned to this bin (1):
- Gasu_62110 (DNA-directed RNA polymerase II subunit A)

MapMan bin: RNA biosynthesis > DNA-dependent RNA polymerase (Pol) complexes > Pol II catalytic subunits > subunit 1
Identifier: 15.1.2.1
Parent bin: RNA biosynthesis > DNA-dependent RNA polymerase (Pol) complexes > Pol II catalytic subunits
